LPS lipid A biosynthesis in Desulfovibrio litoralis DSM 11393

Class: Bacterial outer membrane biogenesis. Proteins placed by automatic annotation (unreviewed entries).

Member: glucosamine-1-phosphate N-acetyltransferase (EC 2.3.1.157); UDP-N-acetylglucosamine diphosphorylase (EC 2.7.7.23). Genes: glmU (SAMN02745728_00839, A0A1M7SE90)
  alpha-D-glucosamine 1-phosphate + acetyl-CoA = N-acetyl-alpha-D-glucosamine 1-phosphate + CoA + H(+) [RHEA:13725]
  N-acetyl-alpha-D-glucosamine 1-phosphate + UTP + H(+) = UDP-N-acetyl-alpha-D-glucosamine + diphosphate [RHEA:13509]
Member: UDP-3-O-(3-hydroxymyristoyl)glucosamine N-acyltransferase (EC 2.3.1.191). Genes: lpxD (SAMN02745728_01069, A0A1M7SN87)
  a UDP-3-O-[(3R)-3-hydroxyacyl]-alpha-D-glucosamine + a (3R)-hydroxyacyl-[ACP] = a UDP-2-N,3-O-bis[(3R)-3-hydroxyacyl]-alpha-D-glucosamine + holo-[ACP] + H(+) [RHEA:53836]
Member: lipid-A-disaccharide synthase (EC 2.4.1.182). Genes: lpxB (SAMN02745728_01598, A0A1M7T673)
  a lipid X + a UDP-2-N,3-O-bis[(3R)-3-hydroxyacyl]-alpha-D-glucosamine = a lipid A disaccharide + UDP + H(+) [RHEA:67828]
